One subsystem of EMBL GEMs Staphylococcus hyicus ATCC 11249, a genome-scale metabolic model of Staphylococcus hyicus ATCC 11249: 5 reactions and 4 genes.
The model file names no subsystems; reactions are grouped by the subsystem or pathway that their identifiers have in BiGG, VMH, KEGG or MetaCyc, so a group may be only a fragment of its pathway.

- 2-Amino-4-hydroxy-6-(erythro-1,2,3-trihydroxypropyl)dihydropteridine triphosphate + 3 H2O => Dihydroneopterin + 2 H+ + 3 Phosphate in the cytosol. Alkaline phosphatase  Dihydroneopterin (EC 3.1.3.1), encoded by SHYC_RS01555 [WP_039643888_1].
- ATP + Formate + 5,6,7,8-Tetrahydrofolate => 10-Formyltetrahydrofolate + ADP + Phosphate in the cytosol. Formate-tetrahydrofolate ligase (EC 6.3.4.3), encoded by folD [WP_039646375_1].
- H2O + 5,10-Methenyltetrahydrofolate <=> 10-Formyltetrahydrofolate + H+ in the cytosol. Methenyltetrahydrofolate cyclohydrolase (EC 3.5.4.9), encoded by SHYC_RS05780 [WP_039645251_1].
- Glycolaldehyde + H2O + NAD+ => Glycolate + 2 H+ + NADH in the cytosol. Glycolaldehyde dehydrogenase (EC 1.2.1.21), encoded by betB [WP_039643905_1].
- 5,10-Methylenetetrahydrofolate + NADP+ <=> 5,10-Methenyltetrahydrofolate + NADPH in the cytosol. Methylenetetrahydrofolate dehydrogenase (NADP) (EC 1.5.1.5), encoded by folD [WP_039646375_1].

Genes: SHYC_RS01555, folD, betB, SHYC_RS05780

Subsystem: Folate Metabolism